# Chemical carcinogenesis - reactive oxygen species - Leopardus geoffroyi (Geoffroy's cat)
KEGG pathway lgf05208
Organism: Leopardus geoffroyi (Geoffroy's cat) (Eukaryotes > Animals > Mammals > Carnivora)
Projected from a reference pathway through KEGG orthologs, so not all of it need apply to this organism.
Class: Human Diseases > Cancer: overview

## Interactions and regulation (reference wiring, genes placed by orthology)
Key: -> activation, -| inhibition, => induced expression, =| repressed expression, --- binding, -+- dissociation, ..> indirect effect, -/- lost interaction, ... state change.
Methanearsonous acid -| SDHA group (SDHA, SDHB, SDHC, SDHD); COX3 group (COX3, COX1, 123580690 [COX5B], 123578562 [COX6B], 123585685 [COX6C], 123607996 [COX7C], 123601883 [COX8])
Dimethylarsinous acid -| SDHA group
Cadmium -| CYTB group (CYTB, 123579083 [UQCRFS1], 123586412 [CYC1], 123605639 [QCR1], 123589293 [QCR2], 123597819 [QCR6], 123603682 [QCR8], 123588409 [QCR9])
Cadmium =| SOD1 (indirect effect)
DDT -| SOD1 (indirect effect)
Lead -| SOD1; CAT
Benzo[a]pyrene -> AHR/123610433 [AHR]
AHR/123610433 [AHR] => 123582712 [CYP1A1]; 123581226 [CYP1B1]
2,3,7,8-Tetrachlorodibenzodioxin -> AHR/123610433 [AHR]
2,2',4,4'-Tetrabromodiphenyl ether => the complex of NOX4 + 123577770 [CYBA] (indirect effect)
the complex of NOX4 + 123577770 [CYBA] -> Superoxide
4-(N-Nitrosomethylamino)-1-(3-pyridyl)-1-butanone => the complex of 123577770 [CYBA] + NCF1 + NCF2 + NOX1 (indirect effect)
the complex of 123577770 [CYBA] + NCF1 + NCF2 + NOX1 -> Superoxide
EGF -> EGFR
EGFR -> GRB2; PIK3R1 group (PIK3R1, PIK3R2, PIK3CD, PIK3CA, PIK3CB, 123597809 [PIK3R1_2_3])
GRB2 -> SOS1/SOS2
SOS1/SOS2 -> HRAS/KRAS/NRAS
HRAS/KRAS/NRAS -> BRAF/RAF1/ARAF; MAPK12 group (MAPK12, MAPK11, MAPK14, MAPK13)
BRAF/RAF1/ARAF -> MAP2K1/MAP2K2 (phosphorylation)
MAP2K1/MAP2K2 -> MAPK1/MAPK3 (phosphorylation)
MAPK1/MAPK3 -> JUN/FOS
MAPK12 group -> JUN/FOS
PIK3R1 group -> RAC1
PIK3R1 group -> Phosphatidylinositol-3,4,5-trisphosphate
RAC1 -> the complex of 123577770 [CYBA] + NCF1 + NCF2 + NOX1
Phosphatidylinositol-3,4,5-trisphosphate -| PTEN (dephosphorylation)
Phosphatidylinositol-3,4,5-trisphosphate -> AKT2/AKT1/AKT3; PDPK1
AKT2/AKT1/AKT3 -| FOXO3; BAD (phosphorylation)
PDPK1 -> AKT2/AKT1/AKT3 (phosphorylation)
HGF -> MET
MET -> PIK3R1 group; GRB2
Benzo[a]pyrene => the complex of 123577770 [CYBA] + NCF1 + NCF2 + NOX1 (indirect effect)
Reactive oxygen species -| PTEN; PTPN1; PTPRJ/PTPN11/123596990 [PTPN11]; KEAP1
Reactive oxygen species -> MAP3K5; CHUK/IKBKB/IKBKG; PLD2/PLD1; MAP3K14; HIF1A
MAP3K5 -> MAP2K4/MAP2K7; MAPK12 group
MAP2K4/MAP2K7 -> MAPK8/MAPK10/MAPK9 (phosphorylation)
MAPK8/MAPK10/MAPK9 -> JUN/FOS
PTPN1 -| MET (dephosphorylation)
PTPRJ/PTPN11/123596990 [PTPN11] -| SRC; PTK2
SRC -> ABL1/ABL2
SRC -> PRKCD (phosphorylation)
PRKCD -> PRKD2/PRKD3/PRKD1 (phosphorylation)
PRKD2/PRKD3/PRKD1 -> CHUK/IKBKB/IKBKG
CHUK/IKBKB/IKBKG phosphorylates NFKBIA
ABL1/ABL2 -> PRKD2/PRKD3/PRKD1 (phosphorylation)
MAP3K14 -> RELA/NFKB1
PLD2/PLD1 -> PRKD2/PRKD3/PRKD1
KEAP1 -| NFE2L2
NFE2L2 => NQO1; HMOX1; AKR1A1/123591606 [AKR1C3]
the complex of HIF1A + ARNT => VEGFA

## Genes
AKR1A1 (123597802): alcohol dehydrogenase (NADP+) [K00002; EC 1.1.1.2]
SDHA (123579520): succinate dehydrogenase (ubiquinone) flavoprotein subunit [K00234; EC 1.3.5.1]
SDHB (123597261): succinate dehydrogenase (ubiquinone) iron-sulfur subunit [K00235; EC 1.3.5.1]
SDHC (123586288): succinate dehydrogenase (ubiquinone) cytochrome b560 subunit [K00236]
SDHD (123600657): succinate dehydrogenase (ubiquinone) membrane anchor subunit [K00237]
NQO1 (123579382): NAD(P)H dehydrogenase (quinone) [K00355; EC 1.6.5.2]
123579083: ubiquinol-cytochrome c reductase iron-sulfur subunit [K00411; EC 7.1.1.8]
CYTB (26130223): ubiquinol-cytochrome c reductase cytochrome b subunit [K00412]
123586412: ubiquinol-cytochrome c reductase cytochrome c1 subunit [K00413]
123605639: ubiquinol-cytochrome c reductase core subunit 1 [K00414]
123589293: ubiquinol-cytochrome c reductase core subunit 2 [K00415]
123597819: ubiquinol-cytochrome c reductase subunit 6 [K00416]
123603682: ubiquinol-cytochrome c reductase subunit 8 [K00418]
123588409: ubiquinol-cytochrome c reductase subunit 9 [K00419]
HMOX1 (123590528): heme oxygenase 1 [K00510; EC 1.14.14.18]
PIK3CD (123599786): phosphatidylinositol-4,5-bisphosphate 3-kinase catalytic subunit alpha/beta/delta [K00922; EC 2.7.1.153]
PIK3CA (123611221): phosphatidylinositol-4,5-bisphosphate 3-kinase catalytic subunit alpha/beta/delta [K00922; EC 2.7.1.153]
PIK3CB (123611503): phosphatidylinositol-4,5-bisphosphate 3-kinase catalytic subunit alpha/beta/delta [K00922; EC 2.7.1.153]
PTEN (123577340): phosphatidylinositol-3,4,5-trisphosphate 3-phosphatase and dual-specificity protein phosphatase PTEN [K01110; EC 3.1.3.16, 3.1.3.48, 3.1.3.67]
PLD2 (123604260): phospholipase D1/2 [K01115; EC 3.1.4.4]
PLD1 (123611247): phospholipase D1/2 [K01115; EC 3.1.4.4]
EPHX1 (123585286): microsomal epoxide hydrolase [K01253; EC 3.3.2.9]
ATP8 (26130217): F-type H+-transporting ATPase subunit 8 [K02125]
ATP6 (26130193): F-type H+-transporting ATPase subunit a [K02126]
ATP5PB (123598437): F-type H+-transporting ATPase subunit b [K02127]
ATP5MC2 (123591987): F-type H+-transporting ATPase subunit c [K02128]
123593164: F-type H+-transporting ATPase subunit c [K02128]
123597601: F-type H+-transporting ATPase subunit c [K02128]
ATP5MC3 (123599105): F-type H+-transporting ATPase subunit c [K02128]
ATP5MC1 (123603513): F-type H+-transporting ATPase subunit c [K02128]
123607340: F-type H+-transporting ATPase subunit c [K02128]
ATP5PF (123610679): F-type H+-transporting ATPase subunit 6 [K02131]
ATP5F1A (123588355): F-type H+-transporting ATPase subunit alpha [K02132]
ATP5F1B (123589997): F-type H+-transporting ATPase subunit beta [K02133; EC 7.1.2.2]
ATP5F1D (123604992): F-type H+-transporting ATPase subunit delta [K02134]
ATP5F1E (123579929): F-type H+-transporting ATPase subunit epsilon [K02135]
123586823: F-type H+-transporting ATPase subunit epsilon [K02135]
ATP5F1C (123590560): F-type H+-transporting ATPase subunit gamma [K02136]
ATP5PO (123610622): F-type H+-transporting ATPase subunit O [K02137]
123591741: F-type H+-transporting ATPase subunit d [K02138]
ATP5PD (123604580): F-type H+-transporting ATPase subunit d [K02138]
BAD (123601897): Bcl-2-antagonist of cell death [K02158]
COX1 (26130214): cytochrome c oxidase subunit 1 [K02256; EC 7.1.1.9]
COX3 (26130194): cytochrome c oxidase subunit 3 [K02262]
123580690: cytochrome c oxidase subunit 5B, mitochondrial [K02265]
123578562: cytochrome c oxidase subunit 6B2 isoform X1 [K02267]
123585685: cytochrome c oxidase subunit 6c [K02268]
123607996: cytochrome c oxidase subunit 7c [K02272]
123601883: cytochrome c oxidase subunit 8 [K02273]
NFKB1 (123594761): nuclear factor NF-kappa-B p105 subunit [K02580]
123597809: phosphoinositide-3-kinase regulatory subunit alpha/beta/delta [K02649]
PIK3R1 (123606583): phosphoinositide-3-kinase regulatory subunit alpha/beta/delta [K02649]
PIK3R2 (123607407): phosphoinositide-3-kinase regulatory subunit alpha/beta/delta [K02649]
HRAS (123602147): GTPase HRas [K02833]
SOS1 (123581212): son of sevenless [K03099]
SOS2 (123583804): son of sevenless [K03099]
CAT (123601576): catalase [K03781; EC 1.11.1.6]
ND1 (26130206): NADH-ubiquinone oxidoreductase chain 1 [K03878; EC 7.1.1.2]
ND3 (26130218): NADH-ubiquinone oxidoreductase chain 3 [K03880; EC 7.1.1.2]
ND4 (26130197): NADH-ubiquinone oxidoreductase chain 4 [K03881; EC 7.1.1.2]
ND4L (26130219): NADH-ubiquinone oxidoreductase chain 4L [K03882; EC 7.1.1.2]
ND5 (26130222): NADH-ubiquinone oxidoreductase chain 5 [K03883; EC 7.1.1.2]
ND6 (26130199): NADH-ubiquinone oxidoreductase chain 6 [K03884; EC 7.1.1.2]
NDUFS1 (123599363): NADH dehydrogenase (ubiquinone) Fe-S protein 1 [K03934; EC 7.1.1.2]
NDUFS2 (123586270): NADH dehydrogenase (ubiquinone) Fe-S protein 2 [K03935; EC 7.1.1.2]
NDUFS3 (123601670): NADH dehydrogenase (ubiquinone) Fe-S protein 3 [K03936; EC 7.1.1.2]
NDUFS4 (123576812): NADH dehydrogenase (ubiquinone) Fe-S protein 4 [K03937]
NDUFS5 (123597665): NADH dehydrogenase (ubiquinone) Fe-S protein 5 [K03938]
NDUFS6 (123579242): NADH dehydrogenase (ubiquinone) Fe-S protein 6 [K03939]
NDUFS7 (123605001): NADH dehydrogenase (ubiquinone) Fe-S protein 7 [K03940; EC 7.1.1.2]
NDUFS8 (123602026): NADH dehydrogenase (ubiquinone) Fe-S protein 8 [K03941; EC 7.1.1.2]
NDUFV1 (123602009): NADH dehydrogenase (ubiquinone) flavoprotein 1 [K03942; EC 7.1.1.2]
NDUFV2 (123587366): NADH dehydrogenase (ubiquinone) flavoprotein 2 [K03943; EC 7.1.1.2]
NDUFV3 (123610521): NADH dehydrogenase (ubiquinone) flavoprotein 3 [K03944]
123581635: NADH dehydrogenase (ubiquinone) 1 alpha subcomplex subunit 1 [K03945]
NDUFA1 (123594312): NADH dehydrogenase (ubiquinone) 1 alpha subcomplex subunit 1 [K03945]
NDUFA2 (123604776): NADH dehydrogenase (ubiquinone) 1 alpha subcomplex subunit 2 [K03946]
NDUFA3 (123578614): NADH dehydrogenase (ubiquinone) 1 alpha subcomplex subunit 3 [K03947]
123582021: NADH dehydrogenase (ubiquinone) 1 alpha subcomplex subunit 3 [K03947]
123583649: NADH dehydrogenase (ubiquinone) 1 alpha subcomplex subunit 4 [K03948]
COXFA4L2 (123590068): NADH dehydrogenase (ubiquinone) 1 alpha subcomplex subunit 4 [K03948]
COXFA4 (123606484): NADH dehydrogenase (ubiquinone) 1 alpha subcomplex subunit 4 [K03948]
123598204: NADH dehydrogenase (ubiquinone) 1 alpha subcomplex subunit 5 [K03949]
NDUFA5 (123606791): NADH dehydrogenase (ubiquinone) 1 alpha subcomplex subunit 5 [K03949]
NDUFA6 (123590018): NADH dehydrogenase (ubiquinone) 1 alpha subcomplex subunit 6 [K03950]
NDUFA7 (123605233): NADH dehydrogenase (ubiquinone) 1 alpha subcomplex subunit 7 [K03951]
NDUFA8 (123592789): NADH dehydrogenase (ubiquinone) 1 alpha subcomplex subunit 8 [K03952]
NDUFA9 (123592053): NADH dehydrogenase (ubiquinone) 1 alpha subcomplex subunit 9 [K03953]
NDUFA10 (123599886): NADH dehydrogenase (ubiquinone) 1 alpha subcomplex subunit 10 [K03954]
NDUFAB1 (123589310): NADH dehydrogenase (ubiquinone) 1 alpha/beta subcomplex 1, acyl-carrier protein [K03955]
NDUFA11 (123605181): NADH dehydrogenase (ubiquinone) 1 alpha subcomplex subunit 11 [K03956]
NDUFB1 (123582055): NADH dehydrogenase (ubiquinone) 1 beta subcomplex subunit 1 [K03957]
NDUFB2 (123606967): NADH dehydrogenase (ubiquinone) 1 beta subcomplex subunit 2 [K03958]
NDUFB3 (123599303): NADH dehydrogenase (ubiquinone) 1 beta subcomplex subunit 3 [K03959]
NDUFB4 (123610936): NADH dehydrogenase (ubiquinone) 1 beta subcomplex subunit 4 [K03960]
NDUFB6 (123593147): NADH dehydrogenase (ubiquinone) 1 beta subcomplex subunit 6 [K03962]
NDUFB7 (123605409): NADH dehydrogenase (ubiquinone) 1 beta subcomplex subunit 7 [K03963]
NDUFB8 (123576958): NADH dehydrogenase (ubiquinone) 1 beta subcomplex subunit 8 [K03964]
NDUFB9 (123585486): NADH dehydrogenase (ubiquinone) 1 beta subcomplex subunit 9 [K03965]
NDUFB10 (123589770): NADH dehydrogenase (ubiquinone) 1 beta subcomplex subunit 10 [K03966]
NDUFC1 (123592228): NADH dehydrogenase (ubiquinone) 1 subunit C1 [K03967]
123601105: NADH dehydrogenase (ubiquinone) 1 subunit C2 [K03968]
123591606: aldo-keto reductase family 1 member C3 [K04119; EC 1.1.1.51, 1.1.1.188, 1.1.1.213, 1.1.1.357]
EGF (123593848): epidermal growth factor [K04357]
EGFR (123606208): epidermal growth factor receptor [K04361; EC 2.7.10.1]
GRB2 (123604564): growth factor receptor-bound protein 2 [K04364]
BRAF (123606964): B-Raf proto-oncogene serine/threonine-protein kinase [K04365; EC 2.7.11.1]
RAF1 (123605995): RAF proto-oncogene serine/threonine-protein kinase [K04366; EC 2.7.11.1]
MAP2K1 (123582852): mitogen-activated protein kinase kinase 1 [K04368; EC 2.7.12.2]
MAP2K2 (123605114): mitogen-activated protein kinase kinase 2 [K04369; EC 2.7.12.2]
MAPK1 (123587689): mitogen-activated protein kinase 1/3 [K04371; EC 2.7.11.24]
MAPK3 (123589819): mitogen-activated protein kinase 1/3 [K04371; EC 2.7.11.24]
FOS (123584094): proto-oncogene protein c-fos [K04379]
RAC1 (123589226): Ras-related C3 botulinum toxin substrate 1 [K04392]
MAP3K5 (123609057): mitogen-activated protein kinase kinase kinase 5 [K04426; EC 2.7.11.25]
MAP2K4 (123603027): mitogen-activated protein kinase kinase 4 [K04430; EC 2.7.12.2]
MAP2K7 (123607320): mitogen-activated protein kinase kinase 7 [K04431; EC 2.7.12.2]
MAPK8 (123576734): mitogen-activated protein kinase 8/9/10 (c-Jun N-terminal kinase) [K04440; EC 2.7.11.24]
MAPK10 (123595735): mitogen-activated protein kinase 8/9/10 (c-Jun N-terminal kinase) [K04440; EC 2.7.11.24]
MAPK9 (123601382): mitogen-activated protein kinase 8/9/10 (c-Jun N-terminal kinase) [K04440; EC 2.7.11.24]
MAPK12 (123590106): p38 MAP kinase [K04441; EC 2.7.11.24]
MAPK11 (123590107): p38 MAP kinase [K04441; EC 2.7.11.24]
MAPK14 (123609628): p38 MAP kinase [K04441; EC 2.7.11.24]
MAPK13 (123609632): p38 MAP kinase [K04441; EC 2.7.11.24]
JUN (123597974): transcription factor AP-1 [K04448]
AKT2 (123578945): RAC serine/threonine-protein kinase [K04456; EC 2.7.11.1]
AKT1 (123584351): RAC serine/threonine-protein kinase [K04456; EC 2.7.11.1]
AKT3 (123585219): RAC serine/threonine-protein kinase [K04456; EC 2.7.11.1]
MAP3K14 (123603855): mitogen-activated protein kinase kinase kinase 14 [K04466; EC 2.7.11.25]
CHUK (123576947): inhibitor of nuclear factor kappa-B kinase subunit alpha [K04467; EC 2.7.11.10]
SOD2 (123609248): superoxide dismutase, Fe-Mn family [K04564; EC 1.15.1.1]
SOD1 (123575914): superoxide dismutase, Cu-Zn family [K04565; EC 1.15.1.1]
NFKBIA (123583563): NF-kappa-B inhibitor alpha [K04734]
RELA (123602296): transcription factor p65 [K04735]
MET (123606743): proto-oncogene tyrosine-protein kinase Met [K05099; EC 2.7.10.1]
VEGFA (123608429): vascular endothelial growth factor A [K05448]
HGF (123606383): hepatocyte growth factor [K05460]
NFE2L2 (123599130): nuclear factor erythroid 2-related factor 2 [K05638]
PTPN1 (123580023): tyrosine-protein phosphatase non-receptor type 1 [K05696; EC 3.1.3.48]
PTPRJ (123601679): (RefSeq) receptor-type tyrosine-protein phosphatase eta [K05698; EC 3.1.3.48]
SRC (123580240): tyrosine-protein kinase Src [K05704; EC 2.7.10.2]
PTK2 (123585404): focal adhesion kinase 1 [K05725; EC 2.7.10.2]
VDAC1 (123603753): voltage-dependent anion channel protein 1 [K05862]
SLC25A4 (123585295): solute carrier family 25 (mitochondrial adenine nucleotide translocator), member 4/5/6/31 [K05863]
123588854: solute carrier family 25 (mitochondrial adenine nucleotide translocator), member 4/5/6/31 [K05863]
SLC25A31 (123592712): solute carrier family 25 (mitochondrial adenine nucleotide translocator), member 4/5/6/31 [K05863]
SLC25A6 (123594905): solute carrier family 25 (mitochondrial adenine nucleotide translocator), member 4/5/6/31 [K05863]
SLC25A5 (123595238): solute carrier family 25 (mitochondrial adenine nucleotide translocator), member 4/5/6/31 [K05863]
PRKCD (123605743): novel protein kinase C delta type [K06068; EC 2.7.11.13]
PRKD2 (123578141): protein kinase D [K06070; EC 2.7.11.13]
PRKD3 (123581235): protein kinase D [K06070; EC 2.7.11.13]
PRKD1 (123583496): protein kinase D [K06070; EC 2.7.11.13]
PDPK1 (123589772): 3-phosphoinositide dependent protein kinase-1 [K06276; EC 2.7.11.1]
ABL1 (123593207): abelson tyrosine-protein kinase 1 [K06619; EC 2.7.10.2]
IKBKB (123588320): inhibitor of nuclear factor kappa-B kinase subunit beta [K07209; EC 2.7.11.10]
IKBKG (123594797): inhibitor of nuclear factor kappa-B kinase subunit gamma [K07210]
PTPN11 (123588275): tyrosine-protein phosphatase non-receptor type 11 [K07293; EC 3.1.3.48]
123596990: tyrosine-protein phosphatase non-receptor type 11 [K07293; EC 3.1.3.48]
123582712: cytochrome P450 family 1 subfamily A1 [K07408; EC 1.14.14.1]
123582710: cytochrome P450 family 1 subfamily A2 [K07409; EC 1.14.14.1]
123581226: cytochrome P450 family 1 subfamily B1 [K07410; EC 1.14.14.1]
123577279: cytochrome P450 family 2 subfamily E1 [K07415; EC 1.14.14.-]
123578918: cytochrome P450 family 2 subfamily F [K07416; EC 1.14.14.1]
AS3MT (123577018): arsenite methyltransferase [K07755; EC 2.1.1.137]
KRAS (123591324): GTPase KRas [K07827]
NRAS (123598503): GTPase NRas [K07828]
NOX1 (123594683): NADPH oxidase 1 [K08008]
123577770: cytochrome b-245, alpha polypeptide [K08009]
NCF2 (123584949): neutrophil cytosolic factor 2 [K08010]
NCF1 (123589211): neutrophil cytosolic factor 1 [K08011]
HIF1A (123583956): hypoxia-inducible factor 1 alpha [K08268]
EPHX2 (123589301): soluble epoxide hydrolase / lipid-phosphate phosphatase [K08726; EC 3.3.2.10, 3.1.3.76]
ARAF (123595376): A-Raf proto-oncogene serine/threonine-protein kinase [K08845; EC 2.7.11.1]
ABL2 (123585002): abelson tyrosine-protein kinase 2 [K08887; EC 2.7.10.2]
AHR (123606515): aryl hydrocarbon receptor [K09093]
123610433: aryl hydrocarbon receptor [K09093]
ARNT (123598661): aryl hydrocarbon receptor nuclear translocator [K09097]
FOXO3 (123608824): forkhead box protein O3 [K09408]
PPIF (123576670): peptidyl-prolyl isomerase F (cyclophilin D) [K09565; EC 5.2.1.8]
KEAP1 (123605275): kelch-like protein 19 [K10456]
NDUFB11 (123595321): NADH dehydrogenase (ubiquinone) 1 beta subcomplex subunit 11 [K11351]
123577515: NADH dehydrogenase (ubiquinone) 1 alpha subcomplex subunit 12 [K11352]
NDUFA12 (123592102): NADH dehydrogenase (ubiquinone) 1 alpha subcomplex subunit 12 [K11352]
NDUFA13 (123605533): NADH dehydrogenase (ubiquinone) 1 alpha subcomplex subunit 13 [K11353]
LPO (123603394): lactoperoxidase [K12550; EC 1.11.1.7]
SLC26A1 (123596304): solute carrier family 26 (sulfate anion transporter), member 1 [K14700]
SLC26A2 (123576467): solute carrier family 26 (sulfate anion transporter), member 2 [K14701]
SLC26A9 (123586797): solute carrier family 26 (sulfate anion transporter), member 9 [K14706]
VDAC2 (123577425): voltage-dependent anion channel protein 2 [K15040]
VDAC3 (123588303): voltage-dependent anion channel protein 3 [K15041]
123609164: voltage-dependent anion channel protein 3 [K15041]
NOX4 (123601041): NADPH oxidase 4 [K21423; EC 1.6.3.-]
EPHX3 (123605448): epoxide hydrolase 3 [K22368; EC 3.3.2.10]
EPHX4 (123598223): epoxide hydrolase 4 [K22369; EC 3.3.-.-]
